A KEGG organism pathway
Organism: Trichophyton benhamiae (Eukaryotes > Fungi > Ascomycetes > Eurotiomycetes)
Projected from a reference pathway through KEGG orthologs, so not all of it need apply to this organism.

## Reaction sequence 1
Step 1: L-Glutamine => Carbamoyl phosphate. 2 ATP + L-Glutamine + HCO3- + H2O <=> 2 ADP + Orthophosphate + L-Glutamate + Carbamoyl phosphate (R00575, EC 6.3.5.5). Catalysed by carbamoyl-phosphate synthase large subunit: ARB_06458; carbamoyl-phosphate synthase small subunit: ARB_04047; carbamoyl-phosphate synthase / aspartate carbamoyltransferase: ARB_01717.
Step 2: Carbamoyl phosphate => N-Carbamoyl-L-aspartate. Carbamoyl phosphate + L-Aspartate <=> Orthophosphate + N-Carbamoyl-L-aspartate (R01397, EC 2.1.3.2). Catalysed by carbamoyl-phosphate synthase / aspartate carbamoyltransferase: ARB_01717.
Step 3: N-Carbamoyl-L-aspartate <=> (S)-Dihydroorotate. (S)-Dihydroorotate + H2O <=> N-Carbamoyl-L-aspartate (R01993, EC 3.5.2.3). Catalysed by dihydroorotase: ARB_06259.
Step 4: (S)-Dihydroorotate <=> Orotate. (S)-Dihydroorotate + Quinone <=> Orotate + Hydroquinone (R01868, EC 1.3.5.2). Catalysed by dihydroorotate dehydrogenase: ARB_01425.
Step 5: Orotate + 5-Phospho-alpha-D-ribose 1-diphosphate <=> Orotidine 5'-phosphate. Orotidine 5'-phosphate + Diphosphate <=> Orotate + 5-Phospho-alpha-D-ribose 1-diphosphate (R01870, EC 2.4.2.10). Catalysed by orotate phosphoribosyltransferase: ARB_01329.
Step 6: Orotidine 5'-phosphate => UMP. Orotidine 5'-phosphate <=> UMP + CO2 (R00965, EC 4.1.1.23). Catalysed by orotidine-5'-phosphate decarboxylase: ARB_04953.

## Reaction sequence 2
Step 1: UDP => dUDP. dUDP + Thioredoxin disulfide + H2O <=> Thioredoxin + UDP (R02018, EC 1.17.4.1). Catalysed by ribonucleoside-diphosphate reductase subunit M1: ARB_02698; ribonucleoside-diphosphate reductase subunit M2: ARB_03411.
Step 2: dUDP <=> dUTP. ATP + dUDP <=> ADP + dUTP (R02331, EC 2.7.4.6). Catalysed by nucleoside-diphosphate kinase: ARB_06844.
Step 3: dUTP => dUMP. dUTP + H2O <=> dUMP + Diphosphate (R02100, EC 3.6.1.23). Catalysed by dUTP diphosphatase: ARB_00140, ARB_04555.
Step 4: dUMP => dTMP. dUMP + 5,10-Methylenetetrahydrofolate <=> Dihydrofolate + dTMP (R02101, EC 2.1.1.45). Catalysed by thymidylate synthase: ARB_03572.
Step 5: dTMP => dTDP. ATP + dTMP <=> ADP + dTDP (R02094, EC 2.7.4.9). Catalysed by dTMP kinase: ARB_06849.
Step 6: dTDP <=> dTTP. ATP + dTDP <=> ADP + dTTP (R02093, EC 2.7.4.6). Catalysed by nucleoside-diphosphate kinase: ARB_06844.

## Reaction sequence 3
Step 1: UMP <=> UDP. ATP + UMP <=> ADP + UDP (R00158, EC 2.7.4.14). Catalysed by UMP-CMP kinase: ARB_00909.
Step 2: UDP <=> UTP. ATP + UDP <=> ADP + UTP (R00156, EC 2.7.4.6). Catalysed by nucleoside-diphosphate kinase: ARB_06844.
Step 3: UTP => CTP. ATP + UTP + Ammonia <=> ADP + Orthophosphate + CTP (R00571, EC 6.3.4.2). Catalysed by CTP synthase: ARB_04488. Alternatively: ATP + UTP + L-Glutamine + H2O <=> ADP + Orthophosphate + CTP + L-Glutamate (R00573, EC 6.3.4.2). Catalysed by CTP synthase: ARB_04488.
Step 4: CTP <=> CDP. ATP + CDP <=> ADP + CTP (R00570, EC 2.7.4.6). Catalysed by nucleoside-diphosphate kinase: ARB_06844.

## Reaction sequence 4
Step 1: ADP => dADP. dADP + Thioredoxin disulfide + H2O <=> Thioredoxin + ADP (R02017, EC 1.17.4.1). Catalysed by ribonucleoside-diphosphate reductase subunit M1: ARB_02698; ribonucleoside-diphosphate reductase subunit M2: ARB_03411.
Step 2: dADP => dATP. ATP + dADP <=> ADP + dATP (R01137, EC 2.7.4.6). Catalysed by nucleoside-diphosphate kinase: ARB_06844.
Step 3: New starting compound: GDP => dGDP. dGDP + Thioredoxin disulfide + H2O <=> GDP + Thioredoxin (R02019, EC 1.17.4.1). Catalysed by ribonucleoside-diphosphate reductase subunit M1: ARB_02698; ribonucleoside-diphosphate reductase subunit M2: ARB_03411.
Step 4: dGDP => dGTP. ATP + dGDP <=> ADP + dGTP (R01857, EC 2.7.4.6). Catalysed by nucleoside-diphosphate kinase: ARB_06844.
Step 5: New starting compound: CDP => dCDP. dCDP + Thioredoxin disulfide + H2O <=> Thioredoxin + CDP (R02024, EC 1.17.4.1). Catalysed by ribonucleoside-diphosphate reductase subunit M1: ARB_02698; ribonucleoside-diphosphate reductase subunit M2: ARB_03411.
Step 6: dCDP <=> dCTP. ATP + dCDP <=> ADP + dCTP (R02326, EC 2.7.4.6). Catalysed by nucleoside-diphosphate kinase: ARB_06844.
Step 7: New starting compound: UDP => dUDP. Reaction R02018 (ARB_02698, ARB_03411), as in step 1 of reaction sequence 2.
Step 8: dUDP <=> dUTP. Reaction R02331 (ARB_06844), as in step 2 of reaction sequence 2.

## Further reactions
- 3-Oxopropanoate => 3-Hydroxypropanoate. 3-Hydroxypropanoate + NADP+ <=> 3-Oxopropanoate + NADPH + H+ (R09289, EC 1.1.1.-). Catalysed by 3-hydroxy acid dehydrogenase / malonic semialdehyde reductase: ARB_03034.
- Uracil => UMP. UMP + Diphosphate <=> Uracil + 5-Phospho-alpha-D-ribose 1-diphosphate (R00966, EC 2.4.2.9). Catalysed by uracil phosphoribosyltransferase: ARB_06920, ARB_03213.
- Uracil <=> Pseudouridine 5'-phosphate. Uracil + D-Ribose 5-phosphate <=> Pseudouridine 5'-phosphate + H2O (R01055, EC 4.2.1.70). Catalysed by pseudouridylate synthase / pseudouridine kinase: ARB_05053.
- Uridine => Uracil. Uridine + H2O <=> Uracil + D-Ribose (R01080, EC 3.2.2.3). Catalysed by uridine nucleosidase: ARB_05624.
- UDP => UMP. UDP + H2O <=> UMP + Orthophosphate (R00155, EC 3.6.1.5). Catalysed by Golgi apyrase: ARB_03010.
- dUMP => dUDP. ATP + dUMP <=> ADP + dUDP (R02098, EC 2.7.4.9). Catalysed by dTMP kinase: ARB_06849.
- dUMP => Deoxyuridine. dUMP + H2O <=> Deoxyuridine + Orthophosphate (R02102, EC 3.1.3.89). Catalysed by 5'-deoxynucleotidase: ARB_06276.
- dTMP => Thymidine. dTMP + H2O <=> Thymidine + Orthophosphate (R01569, EC 3.1.3.89). Catalysed by 5'-deoxynucleotidase: ARB_06276.
- dTDP => dTMP. dTDP + H2O <=> dTMP + Orthophosphate (R02092, EC 3.6.1.5). Catalysed by Golgi apyrase: ARB_03010.
- dTTP => dTDP. dTTP + H2O <=> dTDP + Orthophosphate (R02095, EC 3.6.1.5). Catalysed by Golgi apyrase: ARB_03010.
- dTTP => dTMP. dTTP + H2O <=> dTMP + Diphosphate (R11323, EC 3.6.1.-). Catalysed by nucleoside triphosphate pyrophosphatase: ARB_01823.
- UTP => UDP. UTP + H2O <=> UDP + Orthophosphate (R00159, EC 3.6.1.5). Catalysed by Golgi apyrase: ARB_03010.
- UTP => UMP. UTP + H2O <=> UMP + Diphosphate (R00662, EC 3.6.1.-). Catalysed by nucleoside triphosphate pyrophosphatase: ARB_01823.
- CTP => CMP. CTP + H2O <=> CMP + Diphosphate (R00515, EC 3.6.1.-). Catalysed by nucleoside triphosphate pyrophosphatase: ARB_01823.
- CMP <=> CDP. ATP + CMP <=> ADP + CDP (R00512, EC 2.7.4.14). Catalysed by UMP-CMP kinase: ARB_00909.
- CDP => CMP. CDP + H2O <=> CMP + Orthophosphate (R00514, EC 3.6.1.5). Catalysed by Golgi apyrase: ARB_03010.
- dCMP => dUMP. dCMP + H2O <=> dUMP + Ammonia (R01663, EC 3.5.4.12). Catalysed by dCMP deaminase: ARB_02631.
- dCMP => Deoxycytidine. dCMP + H2O <=> Deoxycytidine + Orthophosphate (R01664, EC 3.1.3.89). Catalysed by 5'-deoxynucleotidase: ARB_06276.
- dCMP <=> dCDP. ATP + dCMP <=> ADP + dCDP (R01665, EC 2.7.4.14). Catalysed by UMP-CMP kinase: ARB_00909.
- 2'-Deoxy-5-hydroxymethylcytidine-5'-diphosphate => 2'-Deoxy-5-hydroxymethylcytidine-5'-triphosphate. 2'-Deoxy-5-hydroxymethylcytidine-5'-diphosphate + ATP <=> 2'-Deoxy-5-hydroxymethylcytidine-5'-triphosphate + ADP (R00139, EC 2.7.4.6). Catalysed by nucleoside-diphosphate kinase: ARB_06844.
- CTP => CDP. CTP + H2O <=> CDP + Orthophosphate (R00569, EC 3.6.1.5). Catalysed by Golgi apyrase: ARB_03010.
- Pseudouridine => Pseudouridine 5'-phosphate. ATP + Pseudouridine <=> ADP + Pseudouridine 5'-phosphate (R03315, EC 2.7.1.83). Catalysed by pseudouridylate synthase / pseudouridine kinase: ARB_05053.

The pathway described above: Pyrimidine metabolism - Trichophyton benhamiae
KEGG pathway abe00240
Class: Metabolism > Nucleotide metabolism

## Modules complete in this genome
- De novo pyrimidine biosynthesis, glutamine (+ PRPP) => UMP (M00051)
- Pyrimidine ribonucleotide biosynthesis, UMP => UDP/UTP,CDP/CTP (M00052)
- Deoxyribonucleotide biosynthesis, ADP/GDP/CDP/UDP => dATP/dGTP/dCTP/dUTP (M00053)
- Pyrimidine deoxyribonucleotide biosynthesis, UDP => dTTP (M00938)
